Protein glycosylation in Methylophilus rhizosphaerae

Class: Protein modification. Proteins placed by automatic annotation (unreviewed entries).

Other members. Genes: SAMN05192566_0237 (A0A1G8ZDD8)
